Organism: Chenopodium quinoa
Source: MapMan bin assignment (MapMan store resource 546)

Genes assigned to this bin (3):
- aur62036955-ra
- aur62032190-ra
- aur62043676-ra

MapMan bin: DNA damage response > mismatch repair (MMR) > MSH2-x mismatch repair heterodimer components > component MSH2
Identifier: 14.7.1.1
Parent bin: DNA damage response > mismatch repair (MMR) > MSH2-x mismatch repair heterodimer components
